KBase model GCF_000473305.1: Purine metabolism
Organism: Bacteroidales bacterium CF
47 reactions and 28 genes.
The model file names no subsystems; reactions are grouped by the subsystem or pathway that their identifiers have in BiGG, VMH, KEGG or MetaCyc, so a group may be only a fragment of its pathway.

1. guanosine-3',5'-bis(diphosphate) 3'-diphosphohydrolase (rxn00242_c0), EC 3.1.7.2
   H2O + Guanosine 3',5'-bis(diphosphate) → PPi + GDP  (cytosol)
   Genes: BRDCF_RS03875 and BRDCF_RS05245
   KEGG R00336

2. ATP:AMP phosphotransferase (rxn00097_c0), EC 2.7.4.3
   ATP + AMP + H+ ⇌ 2 ADP  (cytosol)
   Genes: BRDCF_RS02785
   KEGG R00127

3. 1-(5-Phospho-D-ribosyl)-5-amino-4-imidazolecarboxylate carboxy-lyase (rxn02938_c0), EC 4.1.1.21
   H+ + 5'-Phosphoribosyl-4-carboxy-5-aminoimidazole ⇌ CO2 + AIR  (cytosol)
   Genes: BRDCF_RS02795 or BRDCF_RS02795
   KEGG R04209

4. 2-(Formamido)-N1-(5-phosphoribosyl)acetamidine cyclo-ligase (ADP-forming) (rxn02937_c0), EC 6.3.3.1
   ATP + 5'-Phosphoribosylformylglycinamidine ⇌ ADP + Phosphate + H+ + AIR  (cytosol)
   Genes: BRDCF_RS06620
   KEGG R04208

5. 2'-Deoxyguanosine 5'-triphosphate:oxydized-thioredoxin 2'-oxidoreductase (rxn05234_c0), EC 1.17.4.2
   GTP + trdrd → H2O + dGTP + trdox  (cytosol)
   Genes: BRDCF_RS01280
   KEGG R02020

6. dGTP triphosphohydrolase (rxn01352_c0), EC 3.1.5.1
   H2O + dGTP ⇌ Deoxyguanosine + Triphosphate  (cytosol)
   Genes: BRDCF_RS03615
   KEGG R01856

7. ATP:deoxyguanosine 5'-phosphotransferase (rxn01444_c0), EC 2.7.1.113
   ATP + Deoxyguanosine ⇌ ADP + H+ + dGMP  (cytosol)
   Genes: BRDCF_RS00990
   KEGG R01967

8. 2'-Deoxyguanosine 5'-monophosphate phosphohydrolase (rxn01445_c0), EC 3.1.3.5
   H2O + dGMP → Phosphate + Deoxyguanosine  (cytosol)
   Genes: BRDCF_RS04955 and BRDCF_RS02695
   KEGG R01968

9. Deoxyguanosine:orthophosphate ribosyltransferase (rxn01446_c0), EC 2.4.2.1, 2.4.2.4
   Phosphate + Deoxyguanosine ⇌ Guanine + deoxyribose-1-phosphate  (cytosol)
   Genes: BRDCF_RS03905 and BRDCF_RS05010
   KEGG R01969

10. guanosine:phosphate alpha-D-ribosyltransferase (rxn01548_c0), EC 2.4.2.1, 2.4.2.15
   Phosphate + Guanosine ⇌ Guanine + Ribose 1-phosphate  (cytosol)
   Genes: BRDCF_RS03905 and BRDCF_RS05010
   KEGG R02147

11. GMP:diphosphate 5-phospho-alpha-D-ribosyltransferase (rxn00915_c0), EC 2.4.2.22, 2.4.2.7, 2.4.2.8
   PRPP + Guanine → PPi + H+ + GMP  (cytosol)
   Genes: BRDCF_RS02790
   KEGG R01229

12. inosine-5'-phosphate:NADP+ oxidoreductase (aminating) (rxn00837_c0), EC 1.6.6.8, 1.7.1.7
   NADPH + 2 H+ + GMP → NADP + NH3 + IMP  (cytosol)
   Genes: BRDCF_RS09485
   KEGG R01134

13. IMP:L-aspartate ligase (GDP-forming) (rxn00838_c0), EC 6.3.4.4
   GTP + L-Aspartate + IMP → Phosphate + GDP + 2 H+ + Adenylosuccinate  (cytosol)
   Genes: BRDCF_RS07620
   KEGG R01135

14. N6-(1,2-dicarboxyethyl)AMP AMP-lyase (fumarate-forming) (rxn00800_c0), EC 4.3.2.2
   Adenylosuccinate ⇌ AMP + Fumarate  (cytosol)
   Genes: BRDCF_RS03575
   KEGG R01083

15. 1-(5'-Phosphoribosyl)-5-amino-4-(N-succinocarboxamide)-imidazole AMP-lyase (rxn03136_c0), EC 4.3.2.2
   SAICAR ⇌ H+ + Fumarate + AICAR  (cytosol)
   Genes: BRDCF_RS03575
   KEGG R04559

16. 10-Formyltetrahydrofolate:5'-phosphoribosyl-5-amino-4-imidazolecarboxamide formyltransferase (rxn03137_c0), EC 2.1.2.3
   10-Formyltetrahydrofolate + AICAR ⇌ Tetrahydrofolate + FAICAR  (cytosol)
   Genes: BRDCF_RS00810
   KEGG R04560

17. 10-Formyltetrahydrofolate:5'-phosphoribosylglycinamide formyltransferase (rxn03004_c0), EC 2.1.2.2
   10-Formyltetrahydrofolate + GAR ⇌ H+ + Tetrahydrofolate + N-Formyl-GAR  (cytosol)
   Genes: BRDCF_RS08900
   KEGG R04325

18. 5'-Phosphoribosylformylglycinamide:L-glutamine amido-ligase (ADP-forming) (rxn03084_c0), EC 6.3.5.3
   H2O + ATP + L-Glutamine + N-Formyl-GAR → ADP + Phosphate + L-Glutamate + H+ + 5'-Phosphoribosylformylglycinamidine  (cytosol)
   Genes: BRDCF_RS04300
   KEGG R04463

19. IMP 1,2-hydrolase (decyclizing) (rxn00832_c0), EC 2.1.2.3, 3.5.4.10
   H2O + IMP ⇌ FAICAR  (cytosol)
   Genes: BRDCF_RS00810
   KEGG R01127

20. Inosine 5'-monophosphate phosphohydrolase (rxn00831_c0), EC 3.1.3.5, 3.1.3.99
   H2O + IMP → Phosphate + Inosine  (cytosol)
   Genes: BRDCF_RS04955 and BRDCF_RS02695
   KEGG R01126

21. inosine:phosphate alpha-D-ribosyltransferase (rxn01358_c0), EC 2.4.2.1, 2.4.2.15
   Phosphate + Inosine ⇌ HYXN + Ribose 1-phosphate  (cytosol)
   Genes: BRDCF_RS03905 and BRDCF_RS05010
   KEGG R01863

22. IMP:diphosphate phospho-D-ribosyltransferase (rxn00836_c0), EC 2.4.2.8
   PRPP + HYXN → PPi + H+ + IMP  (cytosol)
   Genes: BRDCF_RS02790
   KEGG R01132

23. IMP:NAD+ oxidoreductase (rxn00834_c0), EC 1.1.1.205
   H2O + NAD + IMP ⇌ NADH + H+ + XMP  (cytosol)
   Genes: BRDCF_RS03335
   KEGG R01130

24. Xanthosine-5'-phosphate:L-glutamine amido-ligase (AMP-forming) (rxn00917_c0), EC 6.3.5.2
   H2O + ATP + L-Glutamine + XMP → PPi + AMP + L-Glutamate + 3 H+ + GMP  (cytosol)
   Genes: BRDCF_RS04225
   KEGG R01231

25. Guanosine 5'-monophosphate phosphohydrolase (rxn00913_c0), EC 3.1.3.5
   H2O + GMP → Phosphate + Guanosine  (cytosol)
   Genes: BRDCF_RS04955 and BRDCF_RS02695
   KEGG R01227

26. ATP:GMP phosphotransferase (rxn00239_c0), EC 2.7.4.8
   ATP + H+ + GMP ⇌ ADP + GDP  (cytosol)
   Genes: BRDCF_RS04005
   KEGG R00332

27. Xanthosine 5'-phosphate phosphohydrolase (rxn01961_c0), EC 3.1.3.5
   H2O + XMP → Phosphate + Xanthosine  (cytosol)
   Genes: BRDCF_RS04955 and BRDCF_RS02695
   KEGG R02719

28. Xanthosine:orthophosphate ribosyltransferase (rxn01649_c0), EC 2.4.2.-, 2.4.2.1
   Phosphate + Xanthosine ⇌ XAN + Ribose 1-phosphate  (cytosol)
   Genes: BRDCF_RS03905 and BRDCF_RS05010
   KEGG R02297

29. XMP:pyrophosphate phosphoribosyltransferase (rxn01544_c0), EC 2.4.2.22, 2.4.2.8
   PRPP + XAN → PPi + H+ + XMP  (cytosol)
   Genes: BRDCF_RS02790
   KEGG R02142

30. Adenosine:phosphate alpha-D-ribosyltransferase (rxn01138_c0), EC 2.4.2.1
   Phosphate + Adenosine ⇌ Adenine + Ribose 1-phosphate  (cytosol)
   Genes: BRDCF_RS03905 and BRDCF_RS05010
   KEGG R01561

31. Deoxyadenosine:orthophosphate ribosyltransferase (rxn01859_c0), EC 2.4.2.1
   Phosphate + Deoxyadenosine ⇌ Adenine + deoxyribose-1-phosphate  (cytosol)
   Genes: BRDCF_RS03905 and BRDCF_RS05010
   KEGG R02557

32. Deoxyinosine:orthophosphate ribosyltransferase (rxn01985_c0), EC 2.4.2.1, 2.4.2.4
   Phosphate + Deoxyinosine ⇌ HYXN + deoxyribose-1-phosphate  (cytosol)
   Genes: BRDCF_RS03905 and BRDCF_RS05010
   KEGG R02748

33. Guanine aminohydrolase (rxn01225_c0), EC 3.5.4.3
   H2O + H+ + Guanine → NH3 + XAN  (cytosol)
   Genes: BRDCF_RS02985
   KEGG R01676

34. ATP:(d)GMP phosphotransferase (rxn01509_c0), EC 2.7.4.12, 2.7.4.8
   ATP + H+ + dGMP ⇌ ADP + dGDP  (cytosol)
   Genes: BRDCF_RS04005
   KEGG R02090

35. rxn04457 (rxn04457_c0)
   5-Hydroxy-2-oxo-4-ureido-2,5-dihydro-1H-imidazole-5-carboxylate → CO2 + (R)-Allantoin  (cytosol)
   KEGG R06605

36. 5-phosphoribosylamine:diphosphate phospho-alpha-D-ribosyltransferase (glutamate-amidating) (rxn00790_c0), EC 2.4.2.14
   H2O + L-Glutamine + PRPP → PPi + L-Glutamate + H+ + 5-Phosphoribosylamine  (cytosol)
   Genes: BRDCF_RS03415 and BRDCF_RS05525
   KEGG R01072

37. 5-Phospho-D-ribosylamine:glycine ligase (ADP-forming) (rxn02895_c0), EC 6.3.4.13
   ATP + Glycine + 5-Phosphoribosylamine → ADP + Phosphate + H+ + GAR  (cytosol)
   Genes: BRDCF_RS06645
   KEGG R04144

38. Adenosine 5'-monophosphate phosphohydrolase (rxn00132_c0), EC 3.1.3.5
   H2O + AMP → Phosphate + Adenosine  (cytosol)
   Genes: BRDCF_RS04955 and BRDCF_RS02695
   KEGG R00183

39. 1-(5-Phosphoribosyl)-5-amino-4-carboxyimidazole:L-aspartate ligase (ADP-forming) (rxn03147_c0), EC 6.3.2.6
   ATP + L-Aspartate + 5'-Phosphoribosyl-4-carboxy-5-aminoimidazole → ADP + Phosphate + H+ + SAICAR  (cytosol)
   Genes: BRDCF_RS07815
   KEGG R04591

40. ATP:GTP 3'-diphosphotransferase (rxn00303_c0), EC 2.7.6.5
   ATP + GTP ⇌ AMP + 2 H+ + Guanosine 5'-triphosphate,3'-diphosphate  (cytosol)
   Genes: (BRDCF_RS03875 and BRDCF_RS05245) or BRDCF_RS11225
   KEGG R00429

41. 2',3'-Cyclic AMP 3'-nucleotidohydrolase (rxn02521_c0), EC 3.1.4.16
   H2O + 2',3'-Cyclic AMP → H+ + 3'-AMP  (cytosol)
   Genes: BRDCF_RS04955
   KEGG R03537

42. 2',3'-Cyclic GMP 3'-nucleotidohydrolase (rxn03483_c0), EC 3.1.4.16
   H2O + 2',3'-Cyclic GMP → H+ + Gp  (cytosol)
   Genes: BRDCF_RS04955
   KEGG R05135

43. 2'-Deoxyadenosine 5'-triphosphate:oxydized-thioredoxin 2'-oxidoreductase (rxn05232_c0), EC 1.17.4.2
   ATP + trdrd → H2O + dATP + trdox  (cytosol)
   Genes: BRDCF_RS01280
   KEGG R02014

44. ATP:carbamate phosphotransferase (rxn00114_c0), EC 2.7.2.2
   ATP + CO2 + NH3 → ADP + 2 H+ + Carbamoylphosphate  (cytosol)
   KEGG R00150

45. ATP:deoxyadenosine 5'-phosphotransferase (rxn01508_c0), EC 2.7.1.76
   ATP + Deoxyadenosine ⇌ ADP + H+ + dAMP  (cytosol)
   Genes: BRDCF_RS00990
   KEGG R02089

46. ATP:dAMP phosphotransferase (rxn01127_c0), EC 2.7.4.11, 2.7.4.3
   ATP + H+ + dAMP ⇌ ADP + dADP  (cytosol)
   Genes: BRDCF_RS02785
   KEGG R01547

47. 2'-Deoxyadenosine 5'-monophosphate phosphohydrolase (rxn01507_c0), EC 3.1.3.5
   H2O + dAMP → Phosphate + Deoxyadenosine  (cytosol)
   Genes: BRDCF_RS04955 and BRDCF_RS02695
   KEGG R02088

Genes: BRDCF_RS02790, BRDCF_RS03905, BRDCF_RS05010, BRDCF_RS03575, BRDCF_RS03875, BRDCF_RS05245, BRDCF_RS09485, BRDCF_RS02785, BRDCF_RS04955, BRDCF_RS02695, BRDCF_RS02795, BRDCF_RS04225, BRDCF_RS01280, BRDCF_RS00990, BRDCF_RS03415, BRDCF_RS05525, BRDCF_RS07620, BRDCF_RS03615, BRDCF_RS04005, BRDCF_RS07815, BRDCF_RS00810, BRDCF_RS06645, BRDCF_RS11225, BRDCF_RS06620, BRDCF_RS03335, BRDCF_RS04300, BRDCF_RS02985, BRDCF_RS08900